Gluconeogenesis in Halovulum dunhuangense

Class: Carbohydrate biosynthesis. Proteins placed by automatic annotation (unreviewed entries).

Member: pyruvate, water dikinase (EC 2.7.9.2). Genes: ppsA (HMH01_11955, A0A849L485)
  pyruvate + ATP + H2O = phosphoenolpyruvate + AMP + phosphate + 2 H(+) [RHEA:11364]
Member: glucose-6-phosphate isomerase (EC 5.3.1.9). Genes: pgi (HMH01_01040, A0A849L033)
  alpha-D-glucose 6-phosphate = beta-D-fructose 6-phosphate [RHEA:11816]
Member: triose-phosphate isomerase (EC 5.3.1.1). Genes: tpiA (HMH01_08765, A0A849L2W4)
  D-glyceraldehyde 3-phosphate = dihydroxyacetone phosphate [RHEA:18585]
Member: phosphoenolpyruvate carboxykinase (ATP) (EC 4.1.1.49). Genes: pckA (HMH01_13975, A0A849L5V7)
  oxaloacetate + ATP = phosphoenolpyruvate + ADP + CO2 [RHEA:18617]
Member: pyruvate carboxylase (EC 6.4.1.1). Genes: HMH01_13375 (A0A849L5M9)
  hydrogencarbonate + pyruvate + ATP = oxaloacetate + ADP + phosphate + H(+) [RHEA:20844]
